2-aminophenol degradation in Minicystis rosea
Subsystem of Minicystis-rosea (paromita98/RECONSTRUCTION-OF-GENOME-SCALE-METABOLIC-MODEL), a genome-scale metabolic model of Minicystis rosea. It holds 6 reactions and 4 genes.

reaction | equation | compartment | EC | gene rule | PMID
2-Aminomuconate semialdehyde:NAD+ 6-oxidoreductase | H2O + NAD + 2-Aminomuconate semialdehyde ⇌ 3 H+ + NADH + o-Aminomuconate | cytosol | 1.2.1.32 | NZ_CP016211_1_13020387_13018873 or NZ_CP016211_1_14442824_14441373 or NZ_CP016211_1_2927621_2926167 or NZ_CP016211_1_6728941_6727532 | -
2-aminomuconate aminohydrolase | H+ + H2O + o-Aminomuconate → NH3 + 4-Oxalocrotonate | cytosol | 3.5.99.5 | - | -
4-Oxalocrotonate carboxy-lyase | H+ + 4-Oxalocrotonate → CO2 + Oxopent-4-enoate | cytosol | 4.1.1.77 | - | -
2-hydroxy-5-methyl-cis,cis-muconic semialdehyde:NAD+ 6-oxidoreductase | H2O + NAD + 2-Hydroxy-5-methyl-cis,cis-muconic semialdehyde ⇌ 2 H+ + NADH + 2-Hydroxy-5-methyl-cis,cis-muconate | cytosol | 1.2.1.32 | NZ_CP016211_1_13020387_13018873 or NZ_CP016211_1_14442824_14441373 or NZ_CP016211_1_2927621_2926167 or NZ_CP016211_1_6728941_6727532 | -
2-Oxo-5-methyl-cis-muconate carboxy-lyase | H+ + 2-Oxo-5-methyl-cis-muconate → CO2 + 2-Hydroxy-cis-hex-2,4-dienoate | cytosol | 4.1.1.77 | - | -
4-oxalocrotonate carboxy-lyase | H+ + (2Z)-5-oxohex-2-enedioate → CO2 + 2-keto-4-pentenoate | cytosol | 4.1.1.77 | - | -

Genes: NZ_CP016211_1_13020387_13018873, NZ_CP016211_1_14442824_14441373, NZ_CP016211_1_2927621_2926167, NZ_CP016211_1_6728941_6727532